L-phenylalanine degradation in Flavobacterium psychrophilum JIP02/86

Class: Amino-acid degradation. Proteins placed by automatic annotation (unreviewed entries).

Other members. Genes: fahA (FP0680, A6GXG1)
